Nitrotoluene degradation - Bacillus sp. Y1
KEGG pathway bacq00633
Organism: Bacillus sp. Y1 (Prokaryotes > Bacteria > Bacilli > Bacillus)
Derived from the reference map by orthology, which does not show that the pathway is active here.
Class: Metabolism > Xenobiotics biodegradation and metabolism

[Reactions]
- 2,4-Diamino-6-nitrotoluene <=> 2,4-Diamino-6-hydroxylaminotoluene (R08034, EC 1.12.99.6, 1.2.7.1). Catalysed by pyruvate ferredoxin oxidoreductase alpha subunit: DOE78_06990; pyruvate ferredoxin oxidoreductase gamma subunit: DOE78_06985; hydrogenase large subunit: DOE78_16610; hydrogenase small subunit: DOE78_16615.
